Arginine and proline metabolism in Aerococcus christensenii CCUG28831
Subsystem of AGORA2 Aerococcus christensenii CCUG28831, a genome-scale metabolic model of Aerococcus christensenii CCUG28831, version 2.01. It holds 8 reactions and 8 genes.

1. 5-deoxyadenosine nuclosidase
   5-Deoxyadenosine + H2O → 5-deoxyribose + Adenine  (cytosol)

2. L-Erythro-4-Hydroxyglutamate:2-Oxoglutarate Aminotransferase, EC 2.6.1.1
   2-Oxoglutarate + erythro-4-hydroxy-L-glutamate(1-) → 4-hydroxy-2-oxoglutarate(2-) + L-glutamate  (cytosol)
   Genes: AWM71_RS04250 or AWM71_RS02150 or AWM71_RS01275

3. glutamate 5-kinase, EC 2.7.2.11
   ATP + L-glutamate → ADP + L-Glutamate 5-phosphate  (cytosol)
   Genes: proB

4. Glutamate-5-semialdehyde dehydrogenase, reversible, EC 1.2.1.41
   L-Glutamate 5-phosphate + H+ + NADPH ⇌ L-Glutamate 5-semialdehyde + NADP+ + phosphate  (cytosol)
   Genes: AWM71_RS01910

5. methylthioadenosine nucleosidase, EC 3.2.2.16
   5-Methylthioadenosine + H2O → 5-Methylthio-D-ribose + Adenine  (cytosol)
   Genes: AWM71_RS00775 and AWM71_RS00775

6. ornithine cyclodeaminase, EC 4.3.1.12
   Ornithine → Ammonium + L-proline  (cytosol)
   Genes: AWM71_RS00425

7. L-ProlineNADP+ 5-oxidoreductase, EC 1.5.1.2
   NADP+ + L-proline ⇌ 1-Pyrroline-5-carboxylate + 2 H+ + NADPH  (cytosol)
   Genes: proC

8. L-ProlineNAD+ 5-Oxidoreductase, EC 1.5.1.2, 1.5.99.8
   NAD+ + L-proline → 1-Pyrroline-5-carboxylate + 2 H+ + NADH  (cytosol)
   Genes: proC